One subsystem of 2763658.3 (emmamglass/ProbioticsAndWomensHealth), a genome-scale metabolic model of Ligaoa zhengdingensis: 39 reactions and 44 genes.
The model file names no subsystems; reactions are grouped by the subsystem or pathway that their identifiers have in BiGG, VMH, KEGG or MetaCyc, so a group may be only a fragment of its pathway.
Gene identifiers with a prefix, such as ibu:IB211_01511, appear to be sequence matches in KEGG and can belong to other species.

reaction | equation | compartment | EC | gene rule | PMID
CobT | Nicotinate ribonucleotide + Dimethylbenzimidazole ⇌ Niacin + alpha-Ribazole 5'-phosphate + H+ | cytosol | 2.4.2.21 | ibu:IB211_01511 or bpl:BURPS1106A_1037 | -
alpha-ribazole 5-phosphate phosphatase | H2O + alpha-Ribazole 5'-phosphate → alpha-Ribazole + Phosphate | cytosol | 3.1.3.73 | rus:RBI_I00516 or fpla:A4U99_04110 or thep:DYI95_010310 | -
Cobs | alpha-Ribazole + Adenosylcobinamide-GDP ⇌ H+ + GMP + Calomide | cytosol | 2.7.8.26 | cmiu:B1H56_10725 | -
Atp:Cob(I)Alamin Co-Beta-Adenosyltransferase | Cbl + ATP ⇌ Calomide + Triphosphate | cytosol | 2.5.1.17 | mhw:ACT01_12555 or hau:Haur_1060 | -
ATP:cobinamide Cobeta-adenosyltransferase | Cobinamide + ATP ⇌ Adenosyl cobinamide + Triphosphate | cytosol | 2.5.1.17 | mhw:ACT01_12555 or hau:Haur_1060 | -
ATP:cob(I)yrinic acid-a,c-diamide Cobeta-adenosyltransferase | Cob(I)yrinate diamide + ATP ⇌ Adenosyl cobyrinate diamide + Triphosphate | cytosol | 2.5.1.17 | mhw:ACT01_12555 or hau:Haur_1060 | -
adenosylcobyric acid synthase (glutamine-hydrolysing) | 4 H2O + 4 ATP + 4 L-Glutamine + Adenosyl cobyrinate diamide ⇌ Adenosylcobyric acid + 4 ADP + 4 Phosphate + 4 L-Glutamate + 4 H+ | cytosol | 6.3.5.10 | amic:Ami3637_15835 | -
Cobyrinate:L-Glutamine Amido-Ligase (Adp-Forming) | 2 H2O + 2 ATP + 2 L-Glutamine + Cobyrinate ⇌ Cob(II)yrinate diamide + 2 ADP + 2 Phosphate + 2 L-Glutamate + 2 H+ | cytosol | 6.3.5.11 | fpla:A4U99_04085 | -
rxn06887 | 2 H2O + 2 ATP + 2 L-Glutamine + Hydrogenobyrinate ⇌ Hydrogenobyrinate diamide + 2 ADP + 2 Phosphate + 2 L-Glutamate + 2 H+ | cytosol | 6.3.5.9 | fpla:A4U99_04085 | -
Adenosylcobinamide-Phosphate Synthase | (R)-1-Aminopropan-2-yl phosphate + Adenosylcobyric acid + ATP ⇌ Adenosyl cobinamide phosphate + ADP + Phosphate + H+ | cytosol | 6.3.1.10 | ibu:IB211_01516 | -
rxn04413 | GTP + Adenosyl cobinamide ⇌ GDP + H+ + Adenosyl cobinamide phosphate | cytosol | 2.7.1.156 | cct:CC1_11800 or fpla:A4U99_04095 or adg:Adeg_1704 | -
Adenosyl cobinamide phosphate guanyltransferase | GTP + Adenosyl cobinamide phosphate ⇌ Adenosylcobinamide-GDP + PPi | cytosol | 2.7.7.62 | cct:CC1_11800 or fpla:A4U99_04095 or adg:Adeg_1704 | -
Adenosyl cobinamide kinase | Adenosyl cobinamide + ATP ⇌ Adenosyl cobinamide phosphate + ADP + H+ | cytosol | 2.7.1.156 | cct:CC1_11800 or fpla:A4U99_04095 or adg:Adeg_1704 | -
adenosylcobyric acid:(R)-1-aminopropan-2-ol ligase (ADP-forming) | 1-Aminopropan-2-ol + ATP + Adenosylcobyric acid ⇌ ADP + Phosphate + H+ + Adenosyl cobinamide | cytosol | 6.3.1.10 | ibu:IB211_01516 | -
(S)-4-Amino-5-oxopentanoate 4,5-aminomutase | L-Glutamate1-semialdehyde ⇌ 5-Aminolevulinate | cytosol | 5.4.3.8 | acac:EYQ97_08990 or gmr:GmarT_45260 | -
5-Aminolevulinate hydro-lyase(adding 5-aminolevulinate and | 2 5-Aminolevulinate → 2 H2O + H+ + Porphobilinogen | cytosol | 4.2.1.24 | csh:Closa_1696 | -
(4-[2-carboxyethyl]-3-[carboxymethyl]pyrrol-2-yl)methyltransferase (hydrolysing) | 4 Porphobilinogen + H2O → 4 NH3 + Hydroxymethylbilane | cytosol | 2.5.1.61, 4.3.1.8 | cpy:Cphy_1370 | -
Hydroxymethylbilane hydro-lyase(cyclizing) | Hydroxymethylbilane ⇌ H2O + UroporphyrinogenIII | cytosol | 4.2.1.75 | amic:Ami3637_03195 or trs:Terro_1215 or ial:IALB_0540 | -
Uroporphyrinogen Iii Decarboxylase | UroporphyrinogenIII + 4 H+ → 4 CO2 + CoproporphyrinogenIII | cytosol | 4.1.1.37 | alus:STSP2_01428 or ttf:THTE_3703 or blau:DQQ01_04305 | -
Coproporphyrinogen-Iii:S-Adenosyl-L-Methionine Oxidoreductase(Decarboxylating) | CoproporphyrinogenIII + 2 S-Adenosyl-L-methionine ⇌ ProtoporphyrinogenIX + 2 5'-Deoxyadenosine + 2 CO2 + 2 L-Methionine | cytosol | 1.3.98.3, 1.3.99.22 | ccel:CCDG5_0224 or capr:EQM14_15720 or selt:BCS37_10430 | -
Uroporphyrinogen Methyltransferase | 2 S-Adenosyl-L-methionine + UroporphyrinogenIII ⇌ 2 S-Adenosyl-homocysteine + H+ + Precorrin 2 | cytosol | 2.1.1.107 | amic:Ami3637_03195 | -
S-adenosyl-L-methionine:precorrin-4 C11 methyltransferase | Precorrin 4 + S-Adenosyl-L-methionine ⇌ Precorrin 5 + S-Adenosyl-homocysteine + H+ | cytosol | 2.1.1.133 | amij:EQM06_06500 | -
Precorrin-4 C11-Methyltransferase | Cobalt-precorrin 4 + S-Adenosyl-L-methionine ⇌ S-Adenosyl-homocysteine + Cobalt-precorrin 5 | cytosol | 2.1.1.133 | amij:EQM06_06500 | -
S-Adenosyl-L-methionine:precorrin-4 C20-methyltransferase | Precorrin 2 + S-Adenosyl-L-methionine ⇌ Precorrin 3A + S-Adenosyl-homocysteine + H+ | cytosol | 2.1.1.130 | amij:EQM06_03665 | -
S-adenosyl-L-methionine:cobalt-factor-II C20-methyltransferase | Cobalt-precorrin 2 + S-Adenosyl-L-methionine ⇌ Cobalt-factor III + S-Adenosyl-homocysteine + H+ | cytosol | 2.1.1.151 | amij:EQM06_03665 | -
S-Adenosyl-L-Methionine:Cobalt-Precorrin-5B (C1)-Methyltransferase | S-Adenosyl-L-methionine + Cobalt-precorrin 5B ⇌ Cobalt-precorrin 6 + S-Adenosyl-homocysteine + H+ | cytosol | 2.1.1.195 | pth:PTH_0951 or acel:acsn021_39700 or fpr:FP2_02770 or fpra:CG447_11805 | -
S-Adenosyl-L-Methionine:1-Precorrin-6Y C5,15-Methyltransferase (C-12-Decarboxylating) | Precorrin 6B + 2 S-Adenosyl-L-methionine ⇌ Precorrin 8 + CO2 + 2 S-Adenosyl-homocysteine + 2 H+ | cytosol | 2.1.1.132 | amij:EQM06_06515 | -
Precorrin 5 <=> Precorrin 6X | H2O + S-Adenosyl-L-methionine + Precorrin 5 ⇌ Precorrin 6A + S-Adenosyl-homocysteine + Acetate + 2 H+ | cytosol | 2.1.1.152 | mbry:B1812_16085 | -
S-Adenosyl-L-methionine:precorrin-3B C17-methyltransferase | Precorrin 3B + S-Adenosyl-L-methionine ⇌ Precorrin 4 + S-Adenosyl-homocysteine + 2 H+ | cytosol | 2.1.1.131 | dto:TOL2_C43430 or bhan:CGC63_07885 | -
precorrin-3B C17-methyltransferase | Cobalt-precorrin 3 + S-Adenosyl-L-methionine ⇌ Cobalt-precorrin 4 + S-Adenosyl-homocysteine + H+ | cytosol | 2.1.1.131 | dto:TOL2_C43430 or bhan:CGC63_07885 | -
precorrin-6Y:NADP+ oxidoreductase | NADP + Precorrin 6B ⇌ Precorrin 6A + NADPH + H+ | cytosol | 1.3.1.54 | cce:Ccel_1276 | -
Precorrin 8X 11,12-methylmutase | 3 H+ + Precorrin 8 ⇌ Hydrogenobyrinate | cytosol | 5.4.1.2, 5.4.99.61 | rob:CK5_24070 | -
precorrin-6A reductase | NADPH + 2 H+ + Cobalt-precorrin 6 ⇌ Cobalt-precorrin 6B + NADP | cytosol | 1.3.1.54 | cce:Ccel_1276 | -
Cobalt-Precorrin5A Hydrolase | Cobalt-precorrin 5 + H2O ⇌ Acetaldehyde + Cobalt-precorrin 5B + H+ | cytosol | 3.7.1.12 | ibu:IB211_01505 | -
RXN-10642 | UroporphyrinogenI + 4 H+ → CoproporphyrinogenI + 4 CO2 | cytosol | 4.1.1.37 | alus:STSP2_01428 or ttf:THTE_3703 or blau:DQQ01_04305 | -
L-threonine-O-3-phosphate carboxy-lyase | L-Threonine phosphate + H+ → CO2 + (R)-1-Aminopropan-2-yl phosphate | cytosol | 4.1.1.81 | abut:Ami103574_09185 | -
precorrin-8X methylmutase | Cobalt-precorrin 8 ⇌ Cobyrinate + H+ | cytosol | 5.4.1.2, 5.4.99.60 | rob:CK5_24070 | -
Anaerobic Cobalt Chelatase | Co2+ + Sirohydrochlorin ⇌ 2 H+ + Cobalt-precorrin 2 | cytosol | 4.99.1.3 | kal:KALB_1452 or ehl:EHLA_0208 | -
Magnesium-protoporphyrin IX chelatase | Mg + Protoporphyrin + H2O + ATP ⇌ Mg-protoporphyrin IX + ADP + Phosphate + 3 H+ | cytosol | 6.6.1.1 | noz:DMB37_09435 | -

Subsystem: Porphyrin and chlorophyll metabolism